One subsystem of AGORA2 Acinetobacter radioresistens WC A 157, a genome-scale metabolic model of Acinetobacter radioresistens WC A 157, version 2.01: 4 reactions and 1 gene.

1. GD1b synthase
   CMP-N-acetyl-beta-neuraminate(2-) + ganglioside GM1 <-> CMP + GD1b + H+  (cytosol)
   Genes: ACINWCA157_RS11095

2. GD2 synthase
   N-Acetyl-D-galactosaminyl-1,4-beta-N-acetylneuraminyl-2,3-alpha-D- galactosyl-1,4-beta-D-glucosylceramide + CMP-N-acetyl-beta-neuraminate(2-) <-> CMP + GD2 + H+  (cytosol)
   Genes: ACINWCA157_RS11095

3. GQ1 synthase
   CMP-N-acetyl-beta-neuraminate(2-) + GT1a <-> CMP + GQ1 + H+  (cytosol)
   Genes: ACINWCA157_RS11095

4. GT1b synthase
   CMP-N-acetyl-beta-neuraminate(2-) + N-acetylneuraminosyl-D-galactosyl-N-acetyl-D-galactosaminyl-(N-acetylneuraminosyl)-D-galactosyl-D-glucosylceramide dianion <-> CMP + GT1b + H+  (cytosol)
   Genes: ACINWCA157_RS11095

Subsystem: O-glycan degradation